A KEGG organism pathway
Organism: Desulfosarcina variabilis (Prokaryotes > Bacteria > Thermodesulfobacteriota > Desulfosarcina)
Projected from a reference pathway through KEGG orthologs, so not all of it need apply to this organism.
Only part of this genome's gene assignments is listed here.

## Reactions
* Enzyme N6-(dihydrolipoyl)lysine <=> Enzyme N6-(lipoyl)lysine. Enzyme N6-(dihydrolipoyl)lysine + NAD+ <=> Enzyme N6-(lipoyl)lysine + NADH + H+ (R07618, EC 1.8.1.4). Catalysed by dihydrolipoyl dehydrogenase: Dvar_74620.
* Pyruvate <=> Phosphoenolpyruvate. ATP + Pyruvate + Orthophosphate <=> AMP + Phosphoenolpyruvate + Diphosphate (R00206, EC 2.7.9.1). Catalysed by pyruvate, orthophosphate dikinase: Dvar_09210.
* Oxaloacetate <=> (S)-Malate. (S)-Malate + NAD+ <=> Oxaloacetate + NADH + H+ (R00342, EC 1.1.1.37). Catalysed by malate dehydrogenase: Dvar_53490.
* Pyruvate <=> Phosphoenolpyruvate. ATP + Pyruvate + H2O <=> AMP + Phosphoenolpyruvate + Orthophosphate (R00199, EC 2.7.9.2). Catalysed by pyruvate, water dikinase: Dvar_25940.
* Acetyl phosphate => Acetate. Acetyl phosphate + H2O <=> Acetate + Orthophosphate (R00317, EC 3.6.1.7). Catalysed by acylphosphatase: Dvar_55050.
* Acetate <=> Acetyl-CoA. ATP + Acetate + CoA <=> ADP + Acetyl-CoA + Orthophosphate (R00229, EC 6.2.1.13). Catalysed by acetate---CoA ligase (ADP-forming) subunit alpha: Dvar_28060; acetate---CoA ligase (ADP-forming): Dvar_49550, Dvar_84360.
* Acetate <=> Acetyl adenylate. ATP + Acetate <=> Diphosphate + Acetyl adenylate (R00316, EC 6.2.1.1). Catalysed by acetyl-CoA synthetase: Dvar_71300.
* Acetyl adenylate <=> Acetyl-CoA. Acetyl adenylate + CoA <=> AMP + Acetyl-CoA (R00236, EC 6.2.1.1). Catalysed by acetyl-CoA synthetase: Dvar_71300.
* Acetyl-CoA => Acetoacetyl-CoA. 2 Acetyl-CoA <=> CoA + Acetoacetyl-CoA (R00238, EC 2.3.1.9). Catalysed by acetyl-CoA C-acetyltransferase: Dvar_25430, Dvar_71130.
* Acetyl-CoA => (S)-Malate. (S)-Malate + CoA <=> Acetyl-CoA + H2O + Glyoxylate (R00472, EC 2.3.3.9). Catalysed by malate synthase: Dvar_33090.
* Acetyl-CoA => Malonyl-CoA. ATP + Acetyl-CoA + HCO3- <=> ADP + Orthophosphate + Malonyl-CoA (R00742, EC 6.4.1.2). Catalysed by acetyl-CoA carboxylase biotin carboxyl carrier protein: Dvar_76970.
* Acetyl-CoA <=> Acetate. Acetyl-CoA + Propanoate <=> Acetate + Propanoyl-CoA (R00928, EC 2.8.3.1). Catalysed by propionate CoA-transferase: Dvar_03700, Dvar_79410.
* Oxaloacetate <=> Phosphoenolpyruvate. GTP + Oxaloacetate <=> GDP + Phosphoenolpyruvate + CO2 (R00431, EC 4.1.1.32). Catalysed by phosphoenolpyruvate carboxykinase (GTP): Dvar_09290.
* Oxaloacetate <=> Phosphoenolpyruvate. ITP + Oxaloacetate <=> IDP + Phosphoenolpyruvate + CO2 (R00726, EC 4.1.1.32). Catalysed by phosphoenolpyruvate carboxykinase (GTP): Dvar_09290.
* (S)-Malate <=> Fumarate. (S)-Malate <=> Fumarate + H2O (R01082, EC 4.2.1.2). Catalysed by fumarate hydratase, class I: Dvar_49580.
* Ethanol <=> Acetaldehyde. Ethanol + NAD+ <=> Acetaldehyde + NADH + H+ (R00754, EC 1.1.1.1). Catalysed by alcohol dehydrogenase: Dvar_29970; alcohol dehydrogenase, propanol-preferring: Dvar_78830; alcohol dehydrogenase: Dvar_29960.

Name of this pathway: Pyruvate metabolism - Desulfosarcina variabilis
KEGG pathway dvr00620
Class: Metabolism > Carbohydrate metabolism

## Modules complete in this genome
* CAM (Crassulacean acid metabolism), light (M00169)
